2015348.3 (emmamglass/ProbioticsAndWomensHealth): Caprolactam degradation
Organism: Burkholderia aenigmatica
8 reactions and 38 genes.
The model file names no subsystems; reactions are grouped by the subsystem or pathway that their identifiers have in BiGG, VMH, KEGG or MetaCyc, so a group may be only a fragment of its pathway.
Gene identifiers with a prefix, such as dko:I596_3290, appear to be sequence matches in KEGG and can belong to other species.

1. N-cyclohexylformamide hydro-lyase (rxn04023_c), EC 4.2.1.103
   N-Cyclohexylformamide + H+ <=> Cyclohexyl isocyanide + H2O  (cytosol)
   Genes: dko:I596_3290 or avi:Avi_1644 or bcep:APZ15_37075 or cqf:GBG65_01565 or plk:CIK06_00075 or hbc:AEM38_01845 or htr:EPV75_06285 or tgr:Tgr7_1680 or vpe:Varpa_3857 or cox:E0W60_30825 or mrm:A7982_06575 or bmec:WJ16_13640 or pfq:QQ39_04125 or mets:DK389_27220 or bur:Bcep18194_C7236 or nbr:O3I_032080 or pstg:E8M01_19930

2. Cyclohexanone,Nadph:Oxygen Oxidoreductase (6-Hydroxylating 1,2-Lactonizing) (rxn01598_c), EC 1.14.13.22
   Cyclohexanone + NADPH + O2 + H+ => 2-Oxepanone + H2O + NADP  (cytosol)
   Genes: mshg:MSG_00343 or aci:ACIAD2339 or mfj:MFLOJ_28280

3. epsilon-Caprolactone lactonohydrolase (rxn02663_c), EC 3.1.1.-, 3.1.1.17
   2-Oxepanone + H2O => 6-Hydroxyhexanoate + H+  (cytosol)
   Genes: rbs:RHODOSMS8_02364 or pset:THL1_2258 or bgl:bglu_1g30970 or kphy:AOZ06_24390 or mlv:CVS47_01889 or mrm:A7982_12321 or brc:BCCGELA001_30945 or brk:CWS35_14895 or lmoi:VV02_16325 or bur:Bcep18194_A6075 or lmoi:VV02_08280 or palg:HFP57_06675 or psl:Psta_4204

4. rxn04472 (rxn04472_c), EC 1.14.13.22
   2-Hydroxycyclohexan-1-one + NADPH + O2 + H+ => 1-Oxa-2-oxo-3-hydroxycycloheptane + H2O + NADP  (cytosol)
   Genes: mshg:MSG_00343 or aci:ACIAD2339 or mfj:MFLOJ_28280

5. cyclohexanol:NAD+ oxidoreductase (rxn01597_c), EC 1.1.1.245, 1.1.1.90
   Cyclohexanone + NADH + H+ <=> Hexalin + NAD  (cytosol)
   Genes: paby:Ga0080574_TMP217 or ag:BAC80215

6. 6-Oxohexanoate:NADP oxidoreductase (rxn03455_c), EC 1.2.1.4, 1.2.1.63
   6-Oxohexanoate + H2O + NADP <=> Adipate + NADPH + 2 H+  (cytosol)
   Genes: sals:SLNWT_3889

7. dicarboxylate acyl-coa dehydrogenase (c6:0) (rxn04752_c), EC 1.3.99.-
   FADH2 + 5-Carboxy-2-pentenoyl-CoA => Adipyl-CoA + FAD  (cytosol)
   Genes: mmar:MODMU_1418

8. rxn04754 (rxn04754_c), EC 1.14.15.-
   Cyclohexane + NADH + O2 + H+ => H2O + NAD + Hexalin  (cytosol)
   Genes: bmec:WJ16_04520

Genes: dko:I596_3290, avi:Avi_1644, bcep:APZ15_37075, cqf:GBG65_01565, plk:CIK06_00075, hbc:AEM38_01845, htr:EPV75_06285, tgr:Tgr7_1680, vpe:Varpa_3857, cox:E0W60_30825, mrm:A7982_06575, bmec:WJ16_13640, pfq:QQ39_04125, mets:DK389_27220, bur:Bcep18194_C7236, nbr:O3I_032080, pstg:E8M01_19930, rbs:RHODOSMS8_02364, pset:THL1_2258, bgl:bglu_1g30970, kphy:AOZ06_24390, mlv:CVS47_01889, mrm:A7982_12321, brc:BCCGELA001_30945, brk:CWS35_14895, lmoi:VV02_16325, bur:Bcep18194_A6075, lmoi:VV02_08280, palg:HFP57_06675, psl:Psta_4204, mshg:MSG_00343, aci:ACIAD2339, mfj:MFLOJ_28280, paby:Ga0080574_TMP217, ag:BAC80215, sals:SLNWT_3889, mmar:MODMU_1418, bmec:WJ16_04520